Organism: Musa acuminata
Source: MapMan bin assignment (PLAZA 5.0)

Genes assigned to this bin (4):
Ma10_g10630, Ma02_g10080, Ma08_g30800, Ma06_g21000

MapMan bin: Cell wall organisation > cellulose > cellulose synthase complex (CSC) > microtubule-dependent CSC insertion > microtubule-interacting protein (CC)
Identifier: 21.1.1.4.1
Parent bin: Cell wall organisation > cellulose > cellulose synthase complex (CSC) > microtubule-dependent CSC insertion
